Organism: Streptomyces pactum. Proteins placed by automatic annotation (unreviewed entries).

Other members. Genes: B1H29_21700 (A0A1S6JBN4)

Pathway: protein glycosylation (protein modification) in Streptomyces pactum.
